MapMan bin: Lipid metabolism > fatty acid biosynthesis > mitochondrial fatty acid synthase (mtFAS) system
Species: Daucus carota
Database: MapMan bin assignment (PLAZA 5.0)
Identifier: 5.1.5
Parent bin: Lipid metabolism > fatty acid biosynthesis
Child terms with annotated genes: Lipid metabolism > fatty acid biosynthesis > mitochondrial fatty acid synthase (mtFAS) system > acyl carrier protein (mtACP) (4); Lipid metabolism > fatty acid biosynthesis > mitochondrial fatty acid synthase (mtFAS) system > phosphopantetheinyl transferase (mtPPT) (1); Lipid metabolism > fatty acid biosynthesis > mitochondrial fatty acid synthase (mtFAS) system > malonyl-CoA synthetase (mtMCS) (1); Lipid metabolism > fatty acid biosynthesis > mitochondrial fatty acid synthase (mtFAS) system > malonyl-CoA:ACP transacylase (MCAT) (1); Lipid metabolism > fatty acid biosynthesis > mitochondrial fatty acid synthase (mtFAS) system > ketoacyl-ACP synthase (mtKAS) (1); Lipid metabolism > fatty acid biosynthesis > mitochondrial fatty acid synthase (mtFAS) system > hydroxyacyl-ACP dehydratase (mtHD) (1); Lipid metabolism > fatty acid biosynthesis > mitochondrial fatty acid synthase (mtFAS) system > enoyl-ACP reductase (mtER) (1)

Lipid metabolism > fatty acid biosynthesis > mitochondrial fatty acid synthase (mtFAS) system > acyl carrier protein (mtACP) (4):
DCAR_025023, DCAR_030835, DCAR_006478, DCAR_015779

Lipid metabolism > fatty acid biosynthesis > mitochondrial fatty acid synthase (mtFAS) system > phosphopantetheinyl transferase (mtPPT) (1):
- DCAR_013399

Lipid metabolism > fatty acid biosynthesis > mitochondrial fatty acid synthase (mtFAS) system > malonyl-CoA synthetase (mtMCS) (1):
- DCAR_026335

Lipid metabolism > fatty acid biosynthesis > mitochondrial fatty acid synthase (mtFAS) system > malonyl-CoA:ACP transacylase (MCAT) (1):
- DCAR_018228

Lipid metabolism > fatty acid biosynthesis > mitochondrial fatty acid synthase (mtFAS) system > ketoacyl-ACP synthase (mtKAS) (1):
- DCAR_019736

Lipid metabolism > fatty acid biosynthesis > mitochondrial fatty acid synthase (mtFAS) system > hydroxyacyl-ACP dehydratase (mtHD) (1):
DCAR_006043

Lipid metabolism > fatty acid biosynthesis > mitochondrial fatty acid synthase (mtFAS) system > enoyl-ACP reductase (mtER) (1):
DCAR_005290
